Organism: Dissulfurispira thermophila. Proteins placed by automatic annotation (unreviewed entries).

Member: acyl phosphate:glycerol-3-phosphate acyltransferase (EC 2.3.1.275). Genes: plsY (JZK55_01380, A0A7G1GZ85)
  an acyl phosphate + sn-glycerol 3-phosphate = a 1-acyl-sn-glycero-3-phosphate + phosphate [RHEA:34075]
Member: phosphate acyltransferase (EC 2.3.1.274). Genes: plsX (JZK55_14260, A0A7G1H166)
  a fatty acyl-[ACP] + phosphate = an acyl phosphate + holo-[ACP] [RHEA:42292]

Pathway: phospholipid metabolism (lipid metabolism) in Dissulfurispira thermophila.
